Proteasomal Pup-dependent pathway in Mycobacterium helveticum

Class: Protein degradation. Proteins placed by automatic annotation (unreviewed entries).

Other members. Genes: prcB (FPZ47_10000, A0A557XW57), prcA (FPZ47_09995, A0A557XW63), pafA (FPZ47_09985, A0A557XW75), pup (FPZ47_10005, A0A557XWA6)
